Gut microbiome atlas model msp_1242: One carbon pool by folate
Organism: Muribaculaceae bacterium sp3 (metagenomic species pangenome msp_1242)
17 reactions.
The model file names no subsystems; reactions are grouped by the subsystem or pathway that their identifiers have in BiGG, VMH, KEGG or MetaCyc, so a group may be only a fragment of its pathway.

- NADH + H+ + Dihydrofolate → NAD + Tetrahydrofolate in the cytosol. 5,6,7,8-Tetrahydrofolate:NAD+ oxidoreductase (EC 1.5.1.3), no gene assigned.
- ATP + Formate + Tetrahydrofolate → ADP + Phosphate + 10-Formyltetrahydrofolate in the cytosol. Formate:tetrahydrofolate ligase (ADP-forming) (EC 3.5.4.9, 6.3.4.3), no gene assigned.
- H2O + 5-10-Methenyltetrahydrofolate ⇌ H+ + 10-Formyltetrahydrofolate in the cytosol. 5,10-Methenyltetrahydrofolate 5-hydrolase(decyclizing) (EC 3.5.4.9, 6.3.4.3), no gene assigned.
- 10-Formyltetrahydrofolate + L-Methionyl-tRNA → H+ + Tetrahydrofolate + N-Formylmethionyl-tRNA in the cytosol. 10-Formyltetrahydrofolate:L-methionyl-tRNA N-formyltransferase (EC 2.1.2.9), no gene assigned.
- 2 NADP + Tetrahydrofolate → 2 NADPH + 2 H+ + Folate in the cytosol. dihydrofolate reductase (EC 1.5.1.3), no gene assigned.
- 2 NAD + Tetrahydrofolate ⇌ 2 NADH + 2 H+ + Folate in the cytosol. 5,6,7,8-Tetrahydrofolate:NAD+ oxidoreductase (EC 1.5.1.3), no gene assigned.
- NADPH + H+ + Dihydrofolate → NADP + Tetrahydrofolate in the cytosol. 5,6,7,8-Tetrahydrofolate:NADP+ oxidoreductase (EC 1.5.1.3), no gene assigned.
- NADP + 5-10-Methylenetetrahydrofolate ⇌ NADPH + 5-10-Methenyltetrahydrofolate in the cytosol. 5,10-methylenetetrahydrofolate:NADP+ oxidoreductase (EC 1.5.1.5), no gene assigned.
- H2O + 5-10-Methenyltetrahydrofolate ⇌ H+ + 5-Formyltetrahydrofolate in the cytosol. S-Aminomethyldihydrolipoylprotein:(6S)-tetrahydrofolate (EC 2.1.2.10), no gene assigned.
- ATP + 5-Formyltetrahydrofolate → ADP + Phosphate + 5-10-Methenyltetrahydrofolate in the cytosol. 5-Formyltetrahydrofolate cyclo-ligase (ADP-forming) (EC 6.3.3.2), no gene assigned.
- H2O + 5-10-Methenyltetrahydrofolate + GAR → 2 H+ + Tetrahydrofolate + N-Formyl-GAR in the cytosol. rxn03005 (EC 2.1.2.2), no gene assigned.
- L-Glutamate + 5-Formyltetrahydrofolate → H+ + Tetrahydrofolate + N-Formyl-L-glutamate in the cytosol. 5-Formyltetrahydrofolate:L-glutamate N-formiminotransferase (EC 2.1.2.5), no gene assigned.
- NADPH + H+ + 5-10-Methylenetetrahydrofolate → NADP + 5-Methyltetrahydrofolate in the cytosol. 5-methyltetrahydrofolate:NADP+ oxidoreductase (EC 1.5.1.20, 1.7.99.5), no gene assigned.
- NAD + Dihydrofolate → NADH + H+ + Folate in the cytosol. Dihydrofolate:NAD+ oxidoreductase (EC 1.5.1.3), no gene assigned.
- NADP + Dihydrofolate → NADPH + H+ + Folate in the cytosol. Dihydrofolate:NADP+ oxidoreductase (EC 1.5.1.3), no gene assigned.
- 2 H+ + 5-Formiminotetrahydrofolate → NH3 + 5-10-Methenyltetrahydrofolate in the cytosol. 5-Formiminotetrahydrofolate ammonia-lyase (cyclizing) (EC 4.3.1.4), no gene assigned.
- NADH + H+ + 5-10-Methylenetetrahydrofolate → NAD + 5-Methyltetrahydrofolate in the cytosol. 5-methyltetrahydrofolate:NAD+ oxidoreductase (EC 1.5.1.20), no gene assigned.